EMBL GEMs Mesoplasma florum L1 L1 ATCC 33453: Folate Metabolism
Organism: Mesoplasma florum L1 L1 ATCC 33453
6 reactions and 2 genes.
The model file names no subsystems; reactions are grouped by the subsystem or pathway that their identifiers have in BiGG, VMH, KEGG or MetaCyc, so a group may be only a fragment of its pathway.

1. Formate-tetrahydrofolate ligase, EC 6.3.4.3
   ATP + Formate + 5,6,7,8-Tetrahydrofolate → 10-Formyltetrahydrofolate + ADP + Phosphate  (cytosol)
   Genes: YP_053407.1

2. Methenyltetrahydrofolate cyclohydrolase, EC 3.5.4.9
   H2O + 5,10-Methenyltetrahydrofolate ⇌ 10-Formyltetrahydrofolate + H+  (cytosol)
   Genes: YP_053407.1

3. Methylenetetrahydrofolate dehydrogenase (NADP), EC 1.5.1.5
   5,10-Methylenetetrahydrofolate + Nicotinamide adenine dinucleotide phosphate ⇌ 5,10-Methenyltetrahydrofolate + Nicotinamide adenine dinucleotide phosphate - reduced  (cytosol)
   Genes: YP_053407.1

4. Methylenetetrahydrofolate dehydrogenase  NAD, EC 1.5.1.15
   5,10-Methylenetetrahydrofolate + Nicotinamide adenine dinucleotide → 5,10-Methenyltetrahydrofolate + Nicotinamide adenine dinucleotide - reduced  (cytosol)
   Genes: YP_053407.1

5. Dihydrofolate reductase
   7,8-Dihydrofolate + Nicotinamide adenine dinucleotide phosphate ⇌ Nicotinamide adenine dinucleotide phosphate - reduced + Folate  (cytosol)
   Genes: YP_053626.1

6. Folate reductase, EC 1.5.1.3
   Nicotinamide adenine dinucleotide phosphate - reduced + Folate → 7,8-Dihydrofolate + Nicotinamide adenine dinucleotide phosphate  (cytosol)
   Genes: YP_053626.1